L-leucine biosynthesis in Candidatus Walczuchella monophlebidarum

Class: Amino-acid biosynthesis. Proteins placed by automatic annotation (unreviewed entries).

Sub-pathway: L-leucine from 3-methyl-2-oxobutanoate
Step 2 of 4: 3-isopropylmalate dehydratase (EC 4.2.1.33). Genes: leuC (FNIIJ_292, A0A068DP67), leuD (FNIIJ_291, A0A068DT29)
  (2R,3S)-3-isopropylmalate = (2S)-2-isopropylmalate [RHEA:32287]
Step 3 of 4: 3-isopropylmalate dehydrogenase (EC 1.1.1.85). Genes: leuB (FNIIJ_290, A0A068DWY1)
  (2R,3S)-3-isopropylmalate + NAD(+) = 4-methyl-2-oxopentanoate + CO2 + NADH [RHEA:32271]
